N(7)-methylguanine-tRNA biosynthesis in Phycicoccus endophyticus

Class: tRNA modification. Proteins placed by automatic annotation (unreviewed entries).

Member: tRNA (guanine(46)-N(7))-methyltransferase (EC 2.1.1.33). Genes: trmB (H9L10_03440, A0A7G9R3F0)
  guanosine(46) in tRNA + S-adenosyl-L-methionine = N(7)-methylguanosine(46) in tRNA + S-adenosyl-L-homocysteine [RHEA:42708]
